A KEGG organism pathway
Organism: Clavibacter quasicaliforniensis A4868
Derived from the reference map by orthology, which does not show that the pathway is active here.
Only part of this genome's gene assignments is listed here.

Reactions
- Itaconate <=> Itaconyl-CoA. ATP + Itaconate + CoA <=> ADP + Orthophosphate + Itaconyl-CoA (R02404, EC 6.2.1.5). Catalysed by succinyl-CoA synthetase alpha subunit: sucD (NL142_13335); succinyl-CoA synthetase beta subunit: sucC (NL142_13340).

Name of this pathway: C5-Branched dibasic acid metabolism - Clavibacter quasicaliforniensis A4868
KEGG pathway cqs00660
Class: Metabolism > Carbohydrate metabolism
